Pathway: Arginine biosynthesis - Bacteroides hominis Tbg-22
KEGG pathway bhom00220
Organism: Bacteroides hominis Tbg-22
Derived from the reference map by orthology, which does not show that the pathway is active here.
Only part of this genome's gene assignments is listed here.
Class: Metabolism > Amino acid metabolism

Reactions:
- N-Acetyl-L-glutamate => N-Acetyl-L-glutamate 5-phosphate. ATP + N-Acetyl-L-glutamate <=> ADP + N-Acetyl-L-glutamate 5-phosphate (R02649, EC 2.7.2.8). Catalysed by acetylglutamate kinase: argB (OXB14_004485).
- N-Acetyl-L-glutamate 5-phosphate => N-Acetyl-L-glutamate 5-semialdehyde. N-Acetyl-L-glutamate 5-semialdehyde + Orthophosphate + NADP+ <=> N-Acetyl-L-glutamate 5-phosphate + NADPH + H+ (R03443, EC 1.2.1.38). Catalysed by N-acetyl-gamma-glutamyl-phosphate reductase: argC (OXB14_005815).
- N-(L-Arginino)succinate => L-Arginine + Fumarate. N-(L-Arginino)succinate <=> Fumarate + L-Arginine (R01086, EC 4.3.2.1). Catalysed by argininosuccinate lyase: argH (OXB14_005700).
- L-Glutamine => Carbamoyl phosphate. 2 ATP + L-Glutamine + HCO3- + H2O <=> 2 ADP + Orthophosphate + L-Glutamate + Carbamoyl phosphate (R00575, EC 6.3.5.5). Catalysed by carbamoyl-phosphate synthase large subunit: carB (OXB14_000995), carB (OXB14_015075); carbamoyl-phosphate synthase small subunit: carA (OXB14_015080).
- L-Glutamine => Ammonia. L-Glutamine + H2O <=> L-Glutamate + Ammonia (R00256, EC 3.5.1.2, 6.3.5.5). Catalysed by glutaminase: glsA (OXB14_005395); carbamoyl-phosphate synthase large subunit: carB; carbamoyl-phosphate synthase small subunit: carA.
